Organism: Halomonas lysinitropha. Proteins placed by automatic annotation (unreviewed entries).

Sub-pathway: pyridoxal 5'-phosphate from pyridoxine 5'-phosphate
Step 1 of 1: pyridoxal 5'-phosphate synthase (EC 1.4.3.5). Genes: pdxH (HALO32_03452, A0A5K1I799)
  pyridoxine 5'-phosphate + O2 = pyridoxal 5'-phosphate + H2O2 [RHEA:15149]
  pyridoxamine 5'-phosphate + O2 + H2O = pyridoxal 5'-phosphate + H2O2 + NH4(+) [RHEA:15817]

Pathway: pyridoxal 5'-phosphate salvage (cofactor metabolism) in Halomonas lysinitropha.
